# Photosynthesis > photophosphorylation > chlororespiration > NADH dehydrogenase-like (NDH) complex > electron donor-binding subcomplex E > component NdhV

Organism: Helianthus annuus
Source: MapMan bin assignment (PLAZA 5.0)

Genes assigned to this bin (1):
- HanXRQChr08g0230791

Identifier: 1.1.8.1.5.4
Parent bin: Photosynthesis > photophosphorylation > chlororespiration > NADH dehydrogenase-like (NDH) complex > electron donor-binding subcomplex E
